A KEGG organism pathway
Organism: Desulfosudis oleivorans (Prokaryotes > Bacteria > Thermodesulfobacteriota > Desulfosudis)
Derived from the reference map by orthology, which does not show that the pathway is active here.

[Reactions]
- 7-Methyl-3-oxo-6-octenoyl-CoA => 5-Methylhex-4-enoyl-CoA. 7-Methyl-3-oxo-6-octenoyl-CoA + CoA <=> 5-Methylhex-4-enoyl-CoA + Acetyl-CoA (R08091, EC 2.3.1.16). Catalysed by acetyl-CoA acyltransferase: Dole_0156, Dole_0224.
- 5-Methyl-3-oxo-4-hexenoyl-CoA => 3-Methylcrotonyl-CoA. 5-Methyl-3-oxo-4-hexenoyl-CoA + CoA <=> 3-Methylcrotonyl-CoA + Acetyl-CoA (R08095, EC 2.3.1.16). Catalysed by acetyl-CoA acyltransferase: Dole_0156, Dole_0224.

Name of this pathway: Pinene, camphor and geraniol degradation - Desulfosudis oleivorans
KEGG pathway dol00907
Class: Metabolism > Metabolism of terpenoids and polyketides
